Organism: Strongyloides papillosus. Proteins placed by automatic annotation (unreviewed entries).

Sub-pathway: UDP-alpha-D-glucuronate from UDP-alpha-D-glucose
Step 1 of 1: UDP-glucose 6-dehydrogenase (EC 1.1.1.22). Genes: A0A0N5C056, A0A0N5C569
  UDP-alpha-D-glucose + 2 NAD(+) + H2O = UDP-alpha-D-glucuronate + 2 NADH + 3 H(+) [RHEA:23596]

Pathway: UDP-alpha-D-glucuronate biosynthesis (nucleotide-sugar biosynthesis) in Strongyloides papillosus.
